AMP biosynthesis via salvage pathway in Fervidobacterium pennivorans DSM 9078

Class: Purine metabolism. Proteins placed by automatic annotation (unreviewed entries).

Sub-pathway: AMP from ADP
Step 1 of 1: adenylate kinase (EC 2.7.4.3). Genes: adk (Ferpe_1395, H9UD76)
  AMP + ATP = 2 ADP [RHEA:12973]

Sub-pathway: AMP from adenine
Step 1 of 1: adenine phosphoribosyltransferase (EC 2.4.2.7). Genes: apt (Ferpe_1508, H9UDI3)
  AMP + diphosphate = 5-phospho-alpha-D-ribose 1-diphosphate + adenine [RHEA:16609]
